Glycerophospholipid metabolism in Helicobacter heilmannii
Subsystem of EMBL GEMs Helicobacter heilmannii, a genome-scale metabolic model of Helicobacter heilmannii. It holds 62 reactions and 4 genes.
The model file names no subsystems; reactions are grouped by the subsystem or pathway that their identifiers have in BiGG, VMH, KEGG or MetaCyc, so a group may be only a fragment of its pathway.

reaction | equation | compartment | EC | gene rule | PMID
ACPPAT120: Acyl-(acyl carrier protein):phosphate acyltransferase (C12:0) | Dodecanoyl-ACP (n-C12:0ACP) + H+ + Phosphate => Acyl carrier protein + Dodecanoly-phosphate (n-C12:0) | cytosol | - | plsX [WP_015106299_1] | -
APG3PAT120: Acyl-phosphate:glycerol-3-phosphate acyltransferase (C12:0) | Dodecanoly-phosphate (n-C12:0) + Glycerol 3-phosphate => 1-dodecanoyl-sn-glycerol 3-phosphate + H+ + Phosphate | cytosol | - | plsY [WP_015107076_1] | -
AGPAT120: 1-tetradecanoyl-sn-glycerol 3-phosphate O-acyltransferase (n-C12:0) | 1-dodecanoyl-sn-glycerol 3-phosphate + Dodecanoyl-ACP (n-C12:0ACP) => Acyl carrier protein + 1,2-didodecanoyl-sn-glycerol 3-phosphate | cytosol | 2.3.1.51 | - | -
ACPPAT140: Acyl-(acyl carrier protein):phosphate acyltransferase (C14:0) | H+ + Myristoyl-ACP (n-C14:0ACP) + Phosphate => Acyl carrier protein + Tetradecanoyl-phosphate (n-C14:0) | cytosol | - | plsX [WP_015106299_1] | -
APG3PAT140: Acyl-phosphate:glycerol-3-phosphate acyltransferase (C14:0) | Glycerol 3-phosphate + Tetradecanoyl-phosphate (n-C14:0) => 1-tetradecanoyl-sn-glycerol 3-phosphate + H+ + Phosphate | cytosol | - | plsY [WP_015107076_1] | -
AGPAT140: 1-tetradecanoyl-sn-glycerol 3-phosphate O-acyltransferase (n-C14:0) | 1-tetradecanoyl-sn-glycerol 3-phosphate + Myristoyl-ACP (n-C14:0ACP) => Acyl carrier protein + 1,2-ditetradecanoyl-sn-glycerol 3-phosphate | cytosol | 2.3.1.51 | - | -
ACPPAT141: Acyl-(acyl carrier protein):phosphate acyltransferase (C14:1) | H+ + Phosphate + Cis-tetradec-7-enoyl-[acyl-carrier protein] (n-C14:1) => Acyl carrier protein + Tetradecanoyl-phosphate (n-C14:1) | cytosol | - | plsX [WP_015106299_1] | -
APG3PAT141: Acyl-phosphate:glycerol-3-phosphate acyltransferase (C14:1) | Glycerol 3-phosphate + Tetradecanoyl-phosphate (n-C14:1) => 1-tetradec-7-enoyl-sn-glycerol 3-phosphate + H+ + Phosphate | cytosol | - | plsY [WP_015107076_1] | -
AGPAT141: 1-tetradec-7-enoyl-sn-glycerol 3-phosphate O-acyltransferase (n-C14:1) | 1-tetradec-7-enoyl-sn-glycerol 3-phosphate + Cis-tetradec-7-enoyl-[acyl-carrier protein] (n-C14:1) => Acyl carrier protein + 1,2-ditetradec-7-enoyl-sn-glycerol 3-phosphate | cytosol | 2.3.1.51 | - | -
ACPPAT160: Acyl-(acyl carrier protein):phosphate acyltransferase (C16:0) | H+ + Palmitoyl-ACP (n-C16:0ACP) + Phosphate => Acyl carrier protein + Hexadecanoyl-phosphate (n-C16:0) | cytosol | - | plsX [WP_015106299_1] | -
APG3PAT160: Acyl-phosphate:glycerol-3-phosphate acyltransferase (C16:0) | Glycerol 3-phosphate + Hexadecanoyl-phosphate (n-C16:0) => 1-hexadecanoyl-sn-glycerol 3-phosphate + H+ + Phosphate | cytosol | - | plsY [WP_015107076_1] | -
AGPAT160: 1-hexadecanoyl-sn-glycerol 3-phosphate O-acyltransferase (n-C16:0) | 1-hexadecanoyl-sn-glycerol 3-phosphate + Palmitoyl-ACP (n-C16:0ACP) => Acyl carrier protein + 1,2-dihexadecanoyl-sn-glycerol 3-phosphate | cytosol | 2.3.1.51 | - | -
ACPPAT161: Acyl-(acyl carrier protein):phosphate acyltransferase (C16:1) | H+ + Cis-hexadec-9-enoyl-[acyl-carrier protein] (n-C16:1) + Phosphate => Acyl carrier protein + Hexadecanoyl-phosphate (n-C16:1) | cytosol | - | plsX [WP_015106299_1] | -
APG3PAT161: Acyl-phosphate:glycerol-3-phosphate acyltransferase (C16:1) | Glycerol 3-phosphate + Hexadecanoyl-phosphate (n-C16:1) => 1-hexadec-9-enoyl-sn-glycerol 3-phosphate + H+ + Phosphate | cytosol | - | plsY [WP_015107076_1] | -
AGPAT161: 1-hexadec-7-enoyl-sn-glycerol 3-phosphate O-acyltransferase (n-C16:1) | 1-hexadec-9-enoyl-sn-glycerol 3-phosphate + Cis-hexadec-9-enoyl-[acyl-carrier protein] (n-C16:1) => Acyl carrier protein + 1,2-dihexadec-9-enoyl-sn-glycerol 3-phosphate | cytosol | 2.3.1.51 | - | -
ACPPAT180: Acyl-(acyl carrier protein):phosphate acyltransferase (C18:0) | H+ + Octadecanoyl-ACP (n-C18:0ACP) + Phosphate => Acyl carrier protein + Octadecanoyl-phosphate (n-C18:0) | cytosol | - | plsX [WP_015106299_1] | -
APG3PAT180: Acyl-phosphate:glycerol-3-phosphate acyltransferase (C18:0) | Glycerol 3-phosphate + Octadecanoyl-phosphate (n-C18:0) => 1-octadecanoyl-sn-glycerol 3-phosphate + H+ + Phosphate | cytosol | - | plsY [WP_015107076_1] | -
AGPAT180: 1-octadecanoyl-sn-glycerol 3-phosphate O-acyltransferase (n-C18:0) | 1-octadecanoyl-sn-glycerol 3-phosphate + Octadecanoyl-ACP (n-C18:0ACP) => Acyl carrier protein + 1,2-dioctadecanoyl-sn-glycerol 3-phosphate | cytosol | 2.3.1.51 | - | -
ACPPAT181: Acyl-(acyl carrier protein):phosphate acyltransferase (C18:1) | H+ + Cis-octadec-11-enoyl-[acyl-carrier protein] (n-C18:1) + Phosphate => Acyl carrier protein + Octadecanoyl-phosphate (n-C18:1) | cytosol | - | plsX [WP_015106299_1] | -
APG3PAT181: Acyl-phosphate:glycerol-3-phosphate acyltransferase (C18:1) | Glycerol 3-phosphate + Octadecanoyl-phosphate (n-C18:1) => 1-octadec-11-enoyl-sn-glycerol 3-phosphate + H+ + Phosphate | cytosol | - | plsY [WP_015107076_1] | -
AGPAT181: 1-octadec-7-enoyl-sn-glycerol 3-phosphate O-acyltransferase (n-C18:1) | 1-octadec-11-enoyl-sn-glycerol 3-phosphate + Cis-octadec-11-enoyl-[acyl-carrier protein] (n-C18:1) => Acyl carrier protein + 1,2-dioctadec-11-enoyl-sn-glycerol 3-phosphate | cytosol | 2.3.1.51 | - | -
LPLIPAL2A120: Lysophospholipase L2 (2-acylglycerophosphotidate, n-C12:0) | 2-dodecanoyl-sn-glycerol 3-phosphate + H2O => Dodecanoate (n-C12:0) + Glycerol 3-phosphate + 2 H+ | cytosol | 3.1.1.5 | - | -
2AGPEAT120: 2-acyl-glycerophospho-ethanolamine acyltransferase (n-C12:0) | 2-Acyl-sn-glycero-3-phosphoethanolamine (n-C12:0) + ATP + Dodecanoate (n-C12:0) => AMP + Phosphatidylethanolamine (didodecanoyl, n-C12:0) + Diphosphate | cytosol | - | - | -
2AGPGAT120: 2-acyl-glycerophospho-glycerol acyltransferase (n-C12:0) | 2-Acyl-sn-glycero-3-phosphoglycerol (n-C12:0) + ATP + Dodecanoate (n-C12:0) => AMP + Phosphatidylglycerol (didodecanoyl, n-C12:0) + Diphosphate | cytosol | - | - | -
G3PD1: Glycerol-3-phosphate dehydrogenase (NAD) | Glycerol 3-phosphate + NAD+ <=> Dihydroxyacetone phosphate + H+ + NADH | cytosol | 1.1.1.94 | AOG36_RS07785 [WP_015107458_1] | -
LPLIPAL2A140: Lysophospholipase L2 (2-acylglycerophosphotidate, n-C14:0) | 2-tetradecanoyl-sn-glycerol 3-phosphate + H2O => Glycerol 3-phosphate + 2 H+ + Tetradecanoate (n-C14:0) | cytosol | 3.1.1.5 | - | -
2AGPEAT140: 2-acyl-glycerophospho-ethanolamine acyltransferase (n-C14:0) | 2-Acyl-sn-glycero-3-phosphoethanolamine (n-C14:0) + ATP + Tetradecanoate (n-C14:0) => AMP + Phosphatidylethanolamine (ditetradecanoyl, n-C14:0) + Diphosphate | cytosol | - | - | -
2AGPGAT140: 2-acyl-glycerophospho-glycerol acyltransferase (n-C14:0) | 2-Acyl-sn-glycero-3-phosphoglycerol (n-C14:0) + ATP + Tetradecanoate (n-C14:0) => AMP + Phosphatidylglycerol (ditetradecanoyl, n-C14:0) + Diphosphate | cytosol | - | - | -
LPLIPAL2A141: Lysophospholipase L2 (2-acylglycerophosphotidate, n-C14:1) | 2-tetradec-7-enoyl-sn-glycerol 3-phosphate + H2O => Glycerol 3-phosphate + 2 H+ + Tetradecenoate (n-C14:1) | cytosol | 3.1.1.5 | - | -
2AGPGAT141: 2-acyl-glycerophospho-glycerol acyltransferase (n-C14:1) | 2-Acyl-sn-glycero-3-phosphoglycerol (n-C14:1) + ATP + Tetradecenoate (n-C14:1) => AMP + Phosphatidylglycerol (ditetradec-7-enoyl, n-C14:1) + Diphosphate | cytosol | - | - | -
LPLIPAL2A160: Lysophospholipase L2 (2-acylglycerophosphotidate, n-C16:0) | 2-hexadecanoyl-sn-glycerol 3-phosphate + H2O => Glycerol 3-phosphate + 2 H+ + Hexadecanoate (n-C16:0) | cytosol | 3.1.1.5 | - | -
2AGPEAT160: 2-acyl-glycerophospho-ethanolamine acyltransferase (n-C16:0) | 2-Acyl-sn-glycero-3-phosphoethanolamine (n-C16:0) + ATP + Hexadecanoate (n-C16:0) => AMP + Phosphatidylethanolamine (dihexadecanoyl, n-C16:0) + Diphosphate | cytosol | 2.3.1.40 | - | -
2AGPGAT160: 2-acyl-glycerophospho-glycerol acyltransferase (n-C16:0) | 2-Acyl-sn-glycero-3-phosphoglycerol (n-C16:0) + ATP + Hexadecanoate (n-C16:0) => AMP + Phosphatidylglycerol (dihexadecanoyl, n-C16:0) + Diphosphate | cytosol | - | - | -
LPLIPAL2A161: Lysophospholipase L2 (2-acylglycerophosphotidate, n-C16:1) | 2-hexadec-9-enoyl-sn-glycerol 3-phosphate + H2O => Glycerol 3-phosphate + 2 H+ + Hexadecenoate (n-C16:1) | cytosol | - | - | -
2AGPEAT161: 2-acyl-glycerophospho-ethanolamine acyltransferase (n-C16:1) | 2-Acyl-sn-glycero-3-phosphoethanolamine (n-C16:1) + ATP + Hexadecenoate (n-C16:1) => AMP + Phosphatidylethanolamine (dihexadec-9enoyl, n-C16:1) + Diphosphate | cytosol | - | - | -
2AGPGAT161: 2-acyl-glycerophospho-glycerol acyltransferase (n-C16:1) | 2-Acyl-sn-glycero-3-phosphoglycerol (n-C16:1) + ATP + Hexadecenoate (n-C16:1) => AMP + Phosphatidylglycerol (dihexadec-9-enoyl, n-C16:1) + Diphosphate | cytosol | - | - | -
LPLIPAL2A180: Lysophospholipase L2 (2-acylglycerophosphotidate, n-C18:0) | 2-octadecanoyl-sn-glycerol 3-phosphate + H2O => Glycerol 3-phosphate + 2 H+ + Octadecanoate (n-C18:0) | cytosol | 3.1.1.5 | - | -
2AGPEAT180: 2-acyl-glycerophospho-ethanolamine acyltransferase (n-C18:0) | 2-Acyl-sn-glycero-3-phosphoethanolamine (n-C18:0) + ATP + Octadecanoate (n-C18:0) => AMP + Phosphatidylethanolamine (dioctadecanoyl, n-C18:0) + Diphosphate | cytosol | 2.3.1.40 | - | -
2AGPGAT180: 2-acyl-glycerophospho-glycerol acyltransferase (n-C18:0) | 2-Acyl-sn-glycero-3-phosphoglycerol (n-C18:0) + ATP + Octadecanoate (n-C18:0) => AMP + Phosphatidylglycerol (dioctadecanoyl, n-C18:0) + Diphosphate | cytosol | - | - | -
LPLIPAL2A181: Lysophospholipase L2 (2-acylglycerophosphotidate, n-C18:1) | 2-octadec-11-enoyl-sn-glycerol 3-phosphate + H2O => Glycerol 3-phosphate + 2 H+ + Octadecenoate (n-C18:1) | cytosol | - | - | -
2AGPEAT181: 2-acyl-glycerophospho-ethanolamine acyltransferase (n-C18:1) | 2-Acyl-sn-glycero-3-phosphoethanolamine (n-C18:1) + ATP + Octadecenoate (n-C18:1) => AMP + Phosphatidylethanolamine (dioctadec-11-enoyl, n-C18:1) + Diphosphate | cytosol | - | - | -
2AGPGAT181: 2-acyl-glycerophospho-glycerol acyltransferase (n-C18:1) | 2-Acyl-sn-glycero-3-phosphoglycerol (n-C18:1) + ATP + Octadecenoate (n-C18:1) => AMP + Phosphatidylglycerol (dioctadec-11-enoyl, n-C18:1) + Diphosphate | cytosol | - | - | -
PLIPA1A120pp: Phospholipase A1 (phosphatidate, n-C12:0) (periplasm) | H2O + 1,2-didodecanoyl-sn-glycerol 3-phosphate => 2-dodecanoyl-sn-glycerol 3-phosphate + Dodecanoate (n-C12:0) | periplasm | 3.1.1.32 | AOG36_RS04320 [WP_015106873_1] | -
PLIPA1A140pp: Phospholipase A1 (phosphatidate, n-C14:0) (periplasm) | H2O + 1,2-ditetradecanoyl-sn-glycerol 3-phosphate => 2-tetradecanoyl-sn-glycerol 3-phosphate + Tetradecanoate (n-C14:0) | periplasm | 3.1.1.32 | AOG36_RS04320 [WP_015106873_1] | -
PLIPA1A141pp: Phospholipase A1 (phosphatidate, n-C14:1) (periplasm) | H2O + 1,2-ditetradec-7-enoyl-sn-glycerol 3-phosphate => 2-tetradec-7-enoyl-sn-glycerol 3-phosphate + Tetradecenoate (n-C14:1) | periplasm | 3.1.1.32 | AOG36_RS04320 [WP_015106873_1] | -
PLIPA1A160pp: Phospholipase A1 (phosphatidate, n-C16:0) (periplasm) | H2O + 1,2-dihexadecanoyl-sn-glycerol 3-phosphate => 2-hexadecanoyl-sn-glycerol 3-phosphate + Hexadecanoate (n-C16:0) | periplasm | 3.1.1.32 | AOG36_RS04320 [WP_015106873_1] | -
PLIPA1A161pp: Phospholipase A1 (phosphatidate, n-C16:1) (periplasm) | H2O + 1,2-dihexadec-9-enoyl-sn-glycerol 3-phosphate => 2-hexadec-9-enoyl-sn-glycerol 3-phosphate + Hexadecenoate (n-C16:1) | periplasm | - | AOG36_RS04320 [WP_015106873_1] | -
PLIPA1A180pp: Phospholipase A1 (phosphatidate, n-C18:0) (periplasm) | H2O + 1,2-dioctadecanoyl-sn-glycerol 3-phosphate => 2-octadecanoyl-sn-glycerol 3-phosphate + Octadecanoate (n-C18:0) | periplasm | 3.1.1.32 | AOG36_RS04320 [WP_015106873_1] | -
PLIPA1A181pp: Phospholipase A1 (phosphatidate, n-C18:1) (periplasm) | H2O + 1,2-dioctadec-11-enoyl-sn-glycerol 3-phosphate => 2-octadec-11-enoyl-sn-glycerol 3-phosphate + Octadecenoate (n-C18:1) | periplasm | - | AOG36_RS04320 [WP_015106873_1] | -
PLIPA1E120pp: Phospholipase A1 (phosphatidylethanolamine, n-C12:0) (periplasm) | H2O + Phosphatidylethanolamine (didodecanoyl, n-C12:0) => 2-Acyl-sn-glycero-3-phosphoethanolamine (n-C12:0) + Dodecanoate (n-C12:0) + H+ | periplasm | - | AOG36_RS04320 [WP_015106873_1] | -
PLIPA1E140pp: Phospholipase A1 (phosphatidylethanolamine, n-C14:0) (periplasm) | H2O + Phosphatidylethanolamine (ditetradecanoyl, n-C14:0) => 2-Acyl-sn-glycero-3-phosphoethanolamine (n-C14:0) + H+ + Tetradecanoate (n-C14:0) | periplasm | - | AOG36_RS04320 [WP_015106873_1] | -
PLIPA1E160pp: Phospholipase A1 (phosphatidylethanolamine, n-C16:0) (periplasm) | H2O + Phosphatidylethanolamine (dihexadecanoyl, n-C16:0) => 2-Acyl-sn-glycero-3-phosphoethanolamine (n-C16:0) + H+ + Hexadecanoate (n-C16:0) | periplasm | 3.1.1.32 | AOG36_RS04320 [WP_015106873_1] | -
PLIPA1E161pp: Phospholipase A1 (phosphatidylethanolamine, n-C16:1) (periplasm) | H2O + Phosphatidylethanolamine (dihexadec-9enoyl, n-C16:1) => 2-Acyl-sn-glycero-3-phosphoethanolamine (n-C16:1) + H+ + Hexadecenoate (n-C16:1) | periplasm | - | AOG36_RS04320 [WP_015106873_1] | -
PLIPA1E180pp: Phospholipase A1 (phosphatidylethanolamine, n-C18:0) (periplasm) | H2O + Phosphatidylethanolamine (dioctadecanoyl, n-C18:0) => 2-Acyl-sn-glycero-3-phosphoethanolamine (n-C18:0) + H+ + Octadecanoate (n-C18:0) | periplasm | 3.1.1.32 | AOG36_RS04320 [WP_015106873_1] | -
PLIPA1E181pp: Phospholipase A1 (phosphatidylethanolamine, n-C18:1) (periplasm) | H2O + Phosphatidylethanolamine (dioctadec-11-enoyl, n-C18:1) => 2-Acyl-sn-glycero-3-phosphoethanolamine (n-C18:1) + H+ + Octadecenoate (n-C18:1) | periplasm | - | AOG36_RS04320 [WP_015106873_1] | -
PLIPA1G120pp: Phospholipase A1 (phosphatidylglycerol, n-C12:0) (periplasm) | H2O + Phosphatidylglycerol (didodecanoyl, n-C12:0) => 2-Acyl-sn-glycero-3-phosphoglycerol (n-C12:0) + Dodecanoate (n-C12:0) + H+ | periplasm | - | AOG36_RS04320 [WP_015106873_1] | -
PLIPA1G140pp: Phospholipase A1 (phosphatidylglycerol, n-C14:0) (periplasm) | H2O + Phosphatidylglycerol (ditetradecanoyl, n-C14:0) => 2-Acyl-sn-glycero-3-phosphoglycerol (n-C14:0) + H+ + Tetradecanoate (n-C14:0) | periplasm | - | AOG36_RS04320 [WP_015106873_1] | -
PLIPA1G141pp: Phospholipase A1 (phosphatidylglycerol, n-C14:1) (periplasm) | H2O + Phosphatidylglycerol (ditetradec-7-enoyl, n-C14:1) => 2-Acyl-sn-glycero-3-phosphoglycerol (n-C14:1) + H+ + Tetradecenoate (n-C14:1) | periplasm | - | AOG36_RS04320 [WP_015106873_1] | -
PLIPA1G160pp: Phospholipase A1 (phosphatidylglycerol, n-C16:0) (periplasm) | H2O + Phosphatidylglycerol (dihexadecanoyl, n-C16:0) => 2-Acyl-sn-glycero-3-phosphoglycerol (n-C16:0) + H+ + Hexadecanoate (n-C16:0) | periplasm | - | AOG36_RS04320 [WP_015106873_1] | -
PLIPA1G161pp: Phospholipase A1 (phosphatidylglycerol, n-C16:1) (periplasm) | H2O + Phosphatidylglycerol (dihexadec-9-enoyl, n-C16:1) => 2-Acyl-sn-glycero-3-phosphoglycerol (n-C16:1) + H+ + Hexadecenoate (n-C16:1) | periplasm | - | AOG36_RS04320 [WP_015106873_1] | -
PLIPA1G180pp: Phospholipase A1 (phosphatidylglycerol, n-C18:0) (periplasm) | H2O + Phosphatidylglycerol (dioctadecanoyl, n-C18:0) => 2-Acyl-sn-glycero-3-phosphoglycerol (n-C18:0) + H+ + Octadecanoate (n-C18:0) | periplasm | - | AOG36_RS04320 [WP_015106873_1] | -
PLIPA1G181pp: Phospholipase A1 (phosphatidylglycerol, n-C18:1) (periplasm) | H2O + Phosphatidylglycerol (dioctadec-11-enoyl, n-C18:1) => 2-Acyl-sn-glycero-3-phosphoglycerol (n-C18:1) + H+ + Octadecenoate (n-C18:1) | periplasm | - | AOG36_RS04320 [WP_015106873_1] | -

Genes: plsX, plsY, AOG36_RS07785, AOG36_RS04320